Organism: Mycetocola miduiensis. Proteins placed by automatic annotation (unreviewed entries).

Sub-pathway: D-glyceraldehyde 3-phosphate and glycerone phosphate from D-glucose
Step 3 of 4: 6-phosphofructokinase (EC 2.7.1.11). Genes: pfkA (SAMN05216219_1977, A0A1I5BMI0)
  beta-D-fructose 6-phosphate + ATP = beta-D-fructose 1,6-bisphosphate + ADP + H(+) [RHEA:16109]
Step 4 of 4: fructose-bisphosphate aldolase (EC 4.1.2.13). Genes: SAMN05216219_2855 (A0A1I5DEF8)
  beta-D-fructose 1,6-bisphosphate = D-glyceraldehyde 3-phosphate + dihydroxyacetone phosphate [RHEA:14729]

Sub-pathway: D-glyceraldehyde 3-phosphate from glycerone phosphate
Step 1 of 1: triose-phosphate isomerase (EC 5.3.1.1). Genes: SAMN05216219_0852 (A0A1I4ZJZ3), tpiA (SAMN05216219_3024, A0A1I5DPF1)
  D-glyceraldehyde 3-phosphate = dihydroxyacetone phosphate [RHEA:18585]

Sub-pathway: pyruvate from D-glyceraldehyde 3-phosphate
Step 2 of 5: phosphoglycerate kinase (EC 2.7.2.3). Genes: pgk (SAMN05216219_3023, A0A1I5DP66)
  (2R)-3-phosphoglycerate + ATP = (2R)-3-phospho-glyceroyl phosphate + ADP [RHEA:14801]
Step 3 of 5: phosphoglycerate mutase (2,3-diphosphoglycerate-dependent) (EC 5.4.2.11); phosphoglycerate mutase (2,3-diphosphoglycerate-independent) (EC 5.4.2.12). Genes: gpmA (SAMN05216219_3078, A0A1I5DTX1)
  (2R)-2-phosphoglycerate = (2R)-3-phosphoglycerate [RHEA:15901]
Step 4 of 5: phosphopyruvate hydratase (EC 4.2.1.11). Genes: eno (SAMN05216219_2893, A0A1I5DFZ7)
  (2R)-2-phosphoglycerate = phosphoenolpyruvate + H2O [RHEA:10164]
Step 5 of 5: pyruvate kinase (EC 2.7.1.40). Genes: SAMN05216219_2990 (A0A1I5DMQ7)
  pyruvate + ATP = phosphoenolpyruvate + ADP + H(+) [RHEA:18157]

Pathway: glycolysis (carbohydrate degradation) in Mycetocola miduiensis.
